EMBL GEMs Polaromonas naphthalenivorans CJ2: Oxidative Phosphorylation
Organism: Polaromonas naphthalenivorans CJ2
29 reactions and 45 genes.
The model file names no subsystems; reactions are grouped by the subsystem or pathway that their identifiers have in BiGG, VMH, KEGG or MetaCyc, so a group may be only a fragment of its pathway.

1. Calcium transport via ABC system, EC 3.6.3.8
   ATP [cytosol] + H2O [cytosol] + Calcium [extracellular space] → ADP [cytosol] + Calcium [cytosol] + H+ [cytosol] + Phosphate [cytosol]
   Genes: WP_011798213.1

2. Cytochrome oxidase bd (ubiquinol-8: 2 protons) (periplasm)
   2 H+ [cytosol] + 0.5 O2 [cytosol] + Ubiquinol-8 [cytosol] → H2O [cytosol] + Ubiquinone-8 [cytosol] + 2 H+ [periplasm]
   Genes: WP_011799915.1 and WP_011799916.1

3. Glucose dehydrogenase (ubiquinone-8 as acceptor) (periplasm)
   Ubiquinone-8 [cytosol] + D-Glucose [periplasm] + H2O [periplasm] → Ubiquinol-8 [cytosol] + D-Gluconate [periplasm] + H+ [periplasm]
   Genes: WP_011801179.1

4. Hydrogenase (ubiquinone-8: 2 protons)
   2 H+ [cytosol] + H2 [cytosol] + Ubiquinone-8 [cytosol] → Ubiquinol-8 [cytosol] + 2 H+ [extracellular space]
   Genes: WP_011801362.1 and WP_011801364.1 and WP_011801365.1

5. Hydrogenase (ubiquinone-8: 2 protons) (periplasm)
   2 H+ [cytosol] + H2 [cytosol] + Ubiquinone-8 [cytosol] → Ubiquinol-8 [cytosol] + 2 H+ [periplasm]
   Genes: WP_011801362.1 and WP_011801364.1 and WP_011801365.1

6. L-Lactate dehydrogenase (ubiquinone), EC 1.1.2.3
   L-Lactate + Ubiquinone-8 → Pyruvate + Ubiquinol-8  (cytosol)
   Genes: WP_011800431.1 or WP_011802523.1

7. NADH dehydrogenase (ubiquinone-8 )
   H+ + NADH + Ubiquinone-8 → NAD+ + Ubiquinol-8  (cytosol)
   Genes: WP_011800686.1 or WP_011801066.1

8. NADPH Quinone Reductase (Ubiquinone-8)
   H+ + NADPH + Ubiquinone-8 → NADP+ + Ubiquinol-8  (cytosol)
   Genes: WP_041377363.1

9. NAD transhydrogenase, EC 1.6.1.3
   NAD+ + NADPH → NADH + NADP+  (cytosol)
   Genes: WP_011803160.1 and WP_011803162.1

10. Nitrate reductase (Ubiquinol-8)
   2 H+ [cytosol] + Nitrate [cytosol] + Ubiquinol-8 [cytosol] → H2O [cytosol] + Nitrite [cytosol] + Ubiquinone-8 [cytosol] + 2 H+ [extracellular space]
   Genes: WP_011803120.1 and WP_011803121.1 and WP_011803122.1 and WP_011803123.1

11. Nitrite Reductase (NADH), EC 1.7.1.4
   5 H+ + 3 NADH + Nitrite → 2 H2O + 3 NAD+ + Ammonium  (cytosol)
   Genes: WP_011800806.1 and WP_011800808.1

12. Nitrate reductase (Ubiquinol-8) (periplasm)
   2 H+ [cytosol] + Nitrate [cytosol] + Ubiquinol-8 [cytosol] → H2O [cytosol] + Nitrite [cytosol] + Ubiquinone-8 [cytosol] + 2 H+ [periplasm]
   Genes: WP_011803120.1 and WP_011803121.1 and WP_011803122.1 and WP_011803123.1

13. QRr
   H+ + NADPH + Ubiquinone → NADP+ + Ubiquinol  (cytosol)
   Genes: WP_011800822.1

14. Succinate dehyrdogenase
   FADH2 + Ubiquinone-8 → FAD + Ubiquinol-8  (cytosol)
   Genes: WP_011802403.1 and WP_011802404.1 and WP_011802405.1 and WP_011802406.1

15. Succinate dehydrogenase (irreversible)
   Ubiquinone-8 + Succinate → Fumarate + Ubiquinol-8  (cytosol)
   Genes: WP_011802403.1 and WP_011802404.1 and WP_011802405.1 and WP_011802406.1

16. NAD(P) transhydrogenase, EC 1.6.1.1
   NADH [cytosol] + NADP+ [cytosol] + 2 H+ [extracellular space] → 2 H+ [cytosol] + NAD+ [cytosol] + NADPH [cytosol]
   Genes: WP_011803160.1 and WP_011803162.1

17. NAD(P) transhydrogenase (periplasm), EC 1.6.1.1
   NADH [cytosol] + NADP+ [cytosol] + 2 H+ [periplasm] → 2 H+ [cytosol] + NAD+ [cytosol] + NADPH [cytosol]
   Genes: WP_011803160.1 and WP_011803162.1

18. Thioredoxin reductase (NADPH), EC 1.8.1.9
   H+ + NADPH + Oxidized thioredoxin → NADP+ + Reduced thioredoxin  (cytosol)
   Genes: WP_011798131.1 or WP_011801787.1 or WP_011801818.1 or WP_011801895.1 or WP_011802582.1 or WP_041376578.1 or (WP_011801581.1 and WP_011802582.1) or (WP_011802582.1 and WP_011803226.1)

19. CYO1b
   0.5 O2 + 2 Ferrocytochrome c C42H53FeN8O6S2 → H2O + 2 Ferricytochrome c  (cytosol)
   Genes: (WP_011800290.1 and WP_011800293.1 and WP_041376516.1 and WP_086000557.1) or (WP_011803141.1 and WP_011803143.1 and WP_011803144.1 and WP_083758094.1)

20. CYO1 KT
   2 H+ [cytosol] + Ubiquinol-8 [cytosol] + 2 Ferricytochrome c [cytosol] → Ubiquinone-8 [cytosol] + 2 H+ [periplasm] + 2 Ferrocytochrome c C42H53FeN8O6S2 [cytosol]
   Genes: WP_011800127.1 and WP_011800128.1 and WP_011800129.1

21. Dimethyl sulfoxide reductase (Demethylmenaquinol 8)
   2-Demethylmenaquinol 8 [cytosol] + Dimethyl sulfoxide [extracellular space] → 2-Demethylmenaquinone 8 [cytosol] + Dimethyl sulfide [extracellular space] + H2O [extracellular space]

22. Hydrogenase (Demethylmenaquinone-8: 2 protons), EC 1.18.99.1
   2-Demethylmenaquinone 8 [cytosol] + 2 H+ [cytosol] + H2 [cytosol] → 2-Demethylmenaquinol 8 [cytosol] + 2 H+ [extracellular space]
   Genes: WP_011801362.1 and WP_011801364.1 and WP_011801365.1

23. Hydrogenase (Demethylmenaquinone-8: 2 protons) (periplasm), EC 1.18.99.1
   2-Demethylmenaquinone 8 [cytosol] + 2 H+ [cytosol] + H2 [cytosol] → 2-Demethylmenaquinol 8 [cytosol] + 2 H+ [periplasm]
   Genes: WP_011801362.1 and WP_011801364.1 and WP_011801365.1

24. Hydrogenase (menaquinone8: 2 protons) (periplasm)
   2 H+ [cytosol] + H2 [cytosol] + Menaquinone 8 [cytosol] → Menaquinol 8 [cytosol] + 2 H+ [periplasm]
   Genes: WP_011801362.1 and WP_011801364.1 and WP_011801365.1

25. Nitrate reductase (Menaquinol-8)
   2 H+ [cytosol] + Menaquinol 8 [cytosol] + Nitrate [cytosol] → H2O [cytosol] + Menaquinone 8 [cytosol] + Nitrite [cytosol] + 2 H+ [extracellular space]
   Genes: WP_011803120.1 and WP_011803121.1 and WP_011803122.1 and WP_011803123.1

26. L-Lactate dehydrogenase (menaquinone), EC 1.1.2.3
   L-Lactate + Menaquinone 8 → Menaquinol 8 + Pyruvate  (cytosol)
   Genes: WP_011800431.1 or WP_011802523.1

27. Nitrate reductase (Menaquinol-8) (periplasm)
   2 H+ [cytosol] + Menaquinol 8 [cytosol] + Nitrate [cytosol] → H2O [cytosol] + Menaquinone 8 [cytosol] + Nitrite [cytosol] + 2 H+ [periplasm]
   Genes: WP_011803120.1 and WP_011803121.1 and WP_011803122.1 and WP_011803123.1

28. NADH dehydrogenase (menaquinone-8 & 0 protons)
   H+ + Menaquinone 8 + NADH → Menaquinol 8 + NAD+  (cytosol)
   Genes: WP_011802302.1

29. NADPH Quinone Reductase (Menaquinone-8)
   H+ + Menaquinone 8 + NADPH → Menaquinol 8 + NADP+  (cytosol)
   Genes: WP_011802302.1

Genes: WP_011798213.1, WP_011800290.1, WP_011800293.1, WP_041376516.1, WP_086000557.1, WP_011803141.1, WP_011803143.1, WP_011803144.1, WP_083758094.1, WP_011800127.1, WP_011800128.1, WP_011800129.1, WP_011799915.1, WP_011799916.1, WP_011801179.1, WP_011801362.1, WP_011801364.1, WP_011801365.1, WP_011800431.1, WP_011802523.1, WP_011802302.1, WP_011800686.1, WP_011801066.1, WP_041377363.1, WP_011803160.1, WP_011803162.1, WP_011803120.1, WP_011803121.1, WP_011803122.1, WP_011803123.1, WP_011800806.1, WP_011800808.1, WP_011800822.1, WP_011802403.1, WP_011802404.1, WP_011802405.1, WP_011802406.1, WP_011798131.1, WP_011801787.1, WP_011801818.1, WP_011801895.1, WP_011802582.1, WP_041376578.1, WP_011801581.1, WP_011803226.1